Pyridoxal phosphate biosynthesis in Gulosibacter molinativorax ON4

Genome GCF_003010915.2 (Actinomycetota); 3 of 8 orthologous groups present.

- dxs, Deoxyxylulose-5-phosphate synthase (COG1154; EC 2.2.1.7): GMOLON4_RS03215 (WP_051266143.1, 665 aa)
- SNZ1, Pyridoxal 5'-phosphate synthase subunit PdxS (COG0214; EC 4.3.3.6): GMOLON4_RS08810 (WP_026936775.1, 310 aa)
- SNZ2, Pyridoxal 5'-phosphate synthase subunit PdxT (glutamine amidotransferase) (COG0311; EC 4.3.3.6): GMOLON4_RS08805 (WP_051266723.1, 212 aa)
Not found in this genome: PdxB (COG1052), pdxA (COG1995), pdxJ (COG0854), pdxK (COG2240), pdxH (COG0259)
